RNA biosynthesis > RNA polymerase II-dependent transcription > transcription co-activation > MEDIATOR complex > regulatory kinase module > component MED12
Eucalyptus grandis, MapMan bin assignment (PLAZA 5.0)

Identifier: 15.3.4.4.4.1
Parent bin: RNA biosynthesis > RNA polymerase II-dependent transcription > transcription co-activation > MEDIATOR complex > regulatory kinase module

Genes assigned to this bin (1):
- LOC104443439 (mediator of RNA polymerase II transcription subunit 12)
